Glycolysis in Stutzerimonas degradans

Class: Carbohydrate degradation. Proteins placed by automatic annotation (unreviewed entries).

Sub-pathway: D-glyceraldehyde 3-phosphate and glycerone phosphate from D-glucose
Step 2 of 4: glucose-6-phosphate isomerase (EC 5.3.1.9). Genes: pgi (CXK95_18075, A0A8E2U0C1)
  alpha-D-glucose 6-phosphate = beta-D-fructose 6-phosphate [RHEA:11816]
Step 4 of 4: fructose-bisphosphate aldolase (EC 4.1.2.13). Genes: fba (CXK95_14405, A0A8E2QCR8)
  beta-D-fructose 1,6-bisphosphate = D-glyceraldehyde 3-phosphate + dihydroxyacetone phosphate [RHEA:14729]

Sub-pathway: D-glyceraldehyde 3-phosphate from glycerone phosphate
Step 1 of 1: triose-phosphate isomerase (EC 5.3.1.1). Genes: tpiA (CXK95_18000, A0A8E2U0K1)
  D-glyceraldehyde 3-phosphate = dihydroxyacetone phosphate [RHEA:18585]

Sub-pathway: pyruvate from D-glyceraldehyde 3-phosphate
Step 2 of 5: phosphoglycerate kinase (EC 2.7.2.3). Genes: pgk (CXK95_14420, A0A8E2QC95)
  (2R)-3-phosphoglycerate + ATP = (2R)-3-phospho-glyceroyl phosphate + ADP [RHEA:14801]
Step 3 of 5: phosphoglycerate mutase (2,3-diphosphoglycerate-dependent) (EC 5.4.2.11); phosphoglycerate mutase (2,3-diphosphoglycerate-independent) (EC 5.4.2.12). Genes: gpmI (CXK95_06805, A0A8E2QEW5)
  (2R)-2-phosphoglycerate = (2R)-3-phosphoglycerate [RHEA:15901]
Step 4 of 5: phosphopyruvate hydratase (EC 4.2.1.11). Genes: eno (CXK95_17305, A0A8E2QBK9)
  (2R)-2-phosphoglycerate = phosphoenolpyruvate + H2O [RHEA:10164]
Step 5 of 5: pyruvate kinase (EC 2.7.1.40). Genes: pyk (CXK95_11565, A0A8E2QDE3), pyk (CXK95_02540, A0A8E2U2H7)
  pyruvate + ATP = phosphoenolpyruvate + ADP + H(+) [RHEA:18157]
